Protein modification > methylation > type-II arginine N-methyltransferase (PRMT7)
Marchantia polymorpha, MapMan bin assignment (PLAZA 5.0)

Identifier: 18.10.3
Parent bin: Protein modification > methylation

Genes assigned to this bin (1):
- Mapoly0021s0157
